N-acetylneuraminate degradation in Platysteira castanea

Class: Amino-sugar metabolism. Proteins placed by automatic annotation (unreviewed entries).

Sub-pathway: D-fructose 6-phosphate from N-acetylneuraminate
Step 4 of 5: N-acetylglucosamine-6-phosphate deacetylase (EC 3.5.1.25). Genes: Amdhd2 (DYACAS_R09442, A0A7K5VTJ8)
  N-acetyl-D-glucosamine 6-phosphate + H2O = D-glucosamine 6-phosphate + acetate [RHEA:22936]
